A KEGG organism pathway
Organism: Leuconostoc mesenteroides subsp. mesenteroides ATCC 8293 (Prokaryotes > Bacteria > Bacilli > Leuconostoc)
Projected from a reference pathway through KEGG orthologs, so not all of it need apply to this organism.

Reactions:
  D-Glucose 1-phosphate => dTDP-glucose. dTTP + D-Glucose 1-phosphate <=> Diphosphate + dTDP-glucose (R02328, EC 2.7.7.24). Catalysed by glucose-1-phosphate thymidylyltransferase: LEUM_1423.
  dTDP-glucose => dTDP-4-oxo-6-deoxy-D-glucose. dTDP-glucose <=> dTDP-4-oxo-6-deoxy-D-glucose + H2O (R06513, EC 4.2.1.46). Catalysed by dTDP-glucose 4,6-dehydratase: LEUM_1421.

The pathway described above: Acarbose and validamycin biosynthesis - Leuconostoc mesenteroides subsp. mesenteroides ATCC 8293
KEGG pathway lme00525
Class: Metabolism > Biosynthesis of other secondary metabolites
